Heme biosynthesis in Moellerella wisconsensis W65

Genome GCF_022592395.1 (Gammaproteobacteria); 12 of 14 orthologous groups present.

- GlnS, Glutamyl-tRNA synthetase (COG0008; EC 6.1.1.17): MNY66_RS03810 (WP_241501465.1, 556 aa), MNY66_RS10190 (WP_047256072.1, 473 aa)
  tRNA(Glu) + L-glutamate + ATP = L-glutamyl-tRNA(Glu) + AMP + diphosphate
- HemA, Glutamyl-tRNA reductase (COG0373; EC 1.2.1.70): MNY66_RS07475 (WP_047255939.1, 420 aa)
  (S)-4-amino-5-oxopentanoate + tRNA(Glu) + NADP(+) = L-glutamyl-tRNA(Glu) + NADPH + H(+)
- HemL, Glutamate-1-semialdehyde aminotransferase (COG0001; EC 5.4.3.8): MNY66_RS12450 (WP_053907752.1, 428 aa)
  (S)-4-amino-5-oxopentanoate = 5-aminolevulinate
- HemB, Delta-aminolevulinic acid dehydratase (porphobilinogen synthase) (COG0113; EC 4.2.1.24): MNY66_RS08340 (WP_241500662.1, 325 aa)
  2 5-aminolevulinate = porphobilinogen + 2 H2O + H(+)
- HemC, Porphobilinogen deaminase (COG0181; EC 2.5.1.61): MNY66_RS14730 (WP_047254907.1, 314 aa)
  4 porphobilinogen + H2O = hydroxymethylbilane + 4 NH4(+)
- HemD, Uroporphyrinogen-III synthase (COG1587; EC 4.2.1.75): MNY66_RS14735 (WP_241501142.1, 251 aa)
  hydroxymethylbilane = uroporphyrinogen III + H2O
- HemE, Uroporphyrinogen-III decarboxylase (COG0407; EC 4.1.1.37): MNY66_RS01350 (WP_047255422.1, 354 aa)
  uroporphyrinogen III + 4 H(+) = coproporphyrinogen III + 4 CO2
- HemF, Coproporphyrinogen III oxidase, oxygen-dependent (COG0408; EC 1.3.3.3): MNY66_RS10315 (WP_047256049.1, 303 aa)
  coproporphyrinogen III + O2 + 2 H(+) = protoporphyrinogen IX + 2 CO2 + 2 H2O
- HemN, Coproporphyrinogen III oxidase, SAM-dependent (COG0635; EC 1.3.98.3): MNY66_RS00840 (WP_241501250.1, 457 aa), MNY66_RS03175 (WP_241501426.1, 377 aa)
  coproporphyrinogen III + 2 S-adenosyl-L-methionine = protoporphyrinogen IX + 2 5'-deoxyadenosine + 2 L-methionine + 2 CO2
- FldA, Protoporphyrinogen IX dehydrogenase (menaquionone) (COG0716; EC 1.3.5.3): MNY66_RS00160 (WP_241501198.1, 146 aa), MNY66_RS02720 (WP_241501384.1, 150 aa), MNY66_RS04535 (WP_047256707.1, 175 aa), MNY66_RS11010 (WP_047255276.1, 172 aa)
  protoporphyrinogen IX + 3 a quinone = protoporphyrin IX + 3 a quinol
- HemH, Protoheme ferro-lyase (ferrochelatase) (COG0276; EC 4.99.1.1): MNY66_RS12330 (WP_241500996.1, 333 aa)
- CysG2, Siroheme synthase (precorrin-2 oxidase/ferrochelatase domain) (COG1648; EC 1.3.1.76): MNY66_RS02980 (WP_047254946.1, 470 aa), MNY66_RS11645 (WP_053907822.1, 459 aa)
  precorrin-2 + NAD(+) = sirohydrochlorin + NADH + 2 H(+)
Not found in this genome: HemY (COG1232), HemJ (COG1981)
